Organism: Parasulfuritortus cantonensis. Proteins placed by automatic annotation (unreviewed entries).

Sub-pathway: lipid IV(A) from (3R)-3-hydroxytetradecanoyl-[acyl-carrier-protein] and UDP-N-acetyl-alpha-D-glucosamine
Step 2 of 6: UDP-3-O-acyl-N-acetylglucosamine deacetylase (EC 3.5.1.108). Genes: lpxC (EZJ19_04620, A0A4R1BIX6)
  a UDP-3-O-[(3R)-3-hydroxyacyl]-N-acetyl-alpha-D-glucosamine + H2O = a UDP-3-O-[(3R)-3-hydroxyacyl]-alpha-D-glucosamine + acetate [RHEA:67816]
Step 4 of 6: UDP-2,3-diacylglucosamine diphosphatase (EC 3.6.1.54). Genes: lpxH (EZJ19_02210, A0A4R1BMK4)
  UDP-2-N,3-O-bis[(3R)-3-hydroxytetradecanoyl]-alpha-D-glucosamine + H2O = 2-N,3-O-bis[(3R)-3-hydroxytetradecanoyl]-alpha-D-glucosaminyl 1-phosphate + UMP + 2 H(+) [RHEA:25213]

Pathway: lipid IV(A) biosynthesis (glycolipid biosynthesis) in Parasulfuritortus cantonensis.
